A KEGG organism pathway
Organism: Corynebacterium uterequi (Prokaryotes > Bacteria > Actinomycetota > Corynebacterium)
Derived from the reference map by orthology, which does not show that the pathway is active here.

Reactions
Succinate semialdehyde => Succinate. Succinate semialdehyde + NAD+ + H2O <=> Succinate + NADH + H+ (R00713, EC 1.2.1.16). Catalysed by succinate-semialdehyde dehydrogenase / glutarate-semialdehyde dehydrogenase: gabD2 (CUTER_00285), CUTER_03355.
Succinate semialdehyde => Succinate. Succinate semialdehyde + NADP+ + H2O <=> Succinate + NADPH + H+ (R00714, EC 1.2.1.16, 1.2.1.79). Catalysed by succinate-semialdehyde dehydrogenase / glutarate-semialdehyde dehydrogenase: gabD2, CUTER_03355.
Succinate <=> Fumarate. Quinone + Succinate <=> Hydroquinone + Fumarate (R02164, EC 1.3.5.1). Catalysed by succinate dehydrogenase flavoprotein subunit: sdhA (CUTER_01115); succinate dehydrogenase iron-sulfur subunit: CUTER_01120; succinate dehydrogenase cytochrome b subunit: sdhC (CUTER_01110).
Pyruvate => Acetyl-CoA. Acetyl-CoA + Formate <=> CoA + Pyruvate (R00212, EC 2.3.1.54). Catalysed by formate C-acetyltransferase: pflB (CUTER_04550).
Pyruvate => (S)-2-Acetolactate. (S)-2-Acetolactate + CO2 <=> 2 Pyruvate (R00226, EC 2.2.1.6). Catalysed by acetolactate synthase I/II/III large subunit: ilvB (CUTER_04720); acetolactate synthase I/III small subunit: ilvH (CUTER_04725).
Diacetyl => (S)-Acetoin. Diacetyl + NADH + H+ <=> (S)-Acetoin + NAD+ (R09078, EC 1.1.1.304). Catalysed by meso-butanediol dehydrogenase / (S,S)-butanediol dehydrogenase / diacetyl reductase: CUTER_03245.
(S)-Acetoin <=> (S,S)-Butane-2,3-diol. (S,S)-Butane-2,3-diol + NAD+ <=> (S)-Acetoin + NADH + H+ (R03707, EC 1.1.1.76). Catalysed by meso-butanediol dehydrogenase / (S,S)-butanediol dehydrogenase / diacetyl reductase: CUTER_03245.
Succinyl-CoA <=> Succinate. Succinyl-CoA + Acetate <=> Acetyl-CoA + Succinate (R10343, EC 2.8.3.18). Catalysed by succinyl-CoA:acetate CoA-transferase: cat1 (CUTER_09160).
meso-2,3-Butanediol <=> (R)-Acetoin. meso-2,3-Butanediol + NAD+ <=> (R)-Acetoin + NADH + H+ (R10505, EC 1.1.1.-). Catalysed by meso-butanediol dehydrogenase / (S,S)-butanediol dehydrogenase / diacetyl reductase: CUTER_03245.

Name of this pathway: Butanoate metabolism - Corynebacterium uterequi
KEGG pathway cut00650
Class: Metabolism > Carbohydrate metabolism
